FAD biosynthesis in Blastochloris viridis

Class: Cofactor biosynthesis. Proteins placed by automatic annotation (unreviewed entries).

Sub-pathway: FAD from FMN
Step 1 of 1: FAD synthase (EC 2.7.7.2); riboflavin kinase (EC 2.7.1.26). Genes: ribF (BVIRIDIS_21500, A0A0P0JMD1)
  FMN + ATP + H(+) = FAD + diphosphate [RHEA:17237]
  riboflavin + ATP = FMN + ADP + H(+) [RHEA:14357]
